Predicted complex AK1-MRE11
Organism: Homo sapiens
Complex Portal accession: CPX-17537

Components:
AK1 (Adenylate kinase isoenzyme 1, UniProt P00568)
MRE11 (Double-strand break repair protein MRE11, UniProt P49959)

hu.MAP: huMAP3_11903.1
Evidence: machine learning method evidence used in automatic assertion (ECO:0008004)